Glycolate biosynthesis in Marinobacter excellens LAMA 842

Class: Organic acid metabolism. Proteins placed by automatic annotation (unreviewed entries).

Sub-pathway: glycolate from 2-phosphoglycolate
Step 1 of 1: phosphoglycolate phosphatase (EC 3.1.3.18). Genes: J122_256 (A0A137SIF5)
  2-phosphoglycolate + H2O = glycolate + phosphate [RHEA:14369]
